2093856.3 (emmamglass/ProbioticsAndWomensHealth): Inositol phosphate metabolism
Organism: Butyricimonas faecalis
4 reactions and 4 genes.
The model file names no subsystems; reactions are grouped by the subsystem or pathway that their identifiers have in BiGG, VMH, KEGG or MetaCyc, so a group may be only a fragment of its pathway.
The model names genes by KEGG entries, such as buy:D8S85_07015. These are probably homologs, not this organism's own genes.

reaction | equation | compartment | EC | gene rule | PMID
rxn30897_c: 1D-myo-Inositol 1-phosphate phosphohydrolase | Inositol 1-phosphate + H2O → L-Inositol + Phosphate | cytosol | 3.1.3.25 | buy:D8S85_07015 | -
rxn28169_c: 1D-myo-Inositol 4-phosphate phosphohydrolase | Inositol 4-phosphate + H2O → Phosphate + L-Inositol | cytosol | 3.1.3.25 | buy:D8S85_07015 | -
rxn16801_c: scyllo-inositol:NADP+ oxidoreductase | scyllo-Inositol + NADP ⇌ 2-Inosose + NADPH + H+ | cytosol | 1.1.1.-, 1.1.1.371 | lmh:LMHCC_0386 or ruk:A4V00_16140 | -
rxn02007_c: 2,4,6/3,5-Pentahydroxycyclohexanone hydro-lyase | 2-Inosose → DKDI + H2O | cytosol | 4.2.1.44 | tez:BKM78_09430 | -

Genes: buy:D8S85_07015, lmh:LMHCC_0386, ruk:A4V00_16140, tez:BKM78_09430